Path2Models BMID000000142314: Streptomycin biosynthesis
Organism: Candidatus Methylomirabilis oxyfera
8 reactions and 10 genes.
The model assigns no subsystems; reactions are grouped by the KEGG pathway of their KEGG reaction, so a group may be only a fragment of its pathway. Arrows are two-way because the pipeline did not curate directions.

1. ATP:D-glucose 6-phosphotransferase (MNXR2720_i), EC 2.7.1.1, 2.7.1.2
   H(+) + beta-D-glucose 6-phosphate(2-) + ADP ⇌ ATP + D-glucopyranose  (intracellular)
   Genes: DAMO_0484

2. 1D-myo-inositol-3-phosphate lyase (isomerizing) (MNXR60386_i), EC 5.5.1.4
   beta-D-glucose 6-phosphate(2-) ⇌ 1D-myo-inositol 3-phosphate(2-)  (intracellular)
   Genes: DAMO_2607

3. 1D-myo-Inositol 3-phosphate phosphohydrolase (MNXR3546_i), EC 3.1.3.25
   H2O + 1D-myo-inositol 3-phosphate(2-) ⇌ myo-inositol + phosphate  (intracellular)
   Genes: DAMO_0010

4. dTDP-6-deoxy-L-talose:NADP+ 4-oxidoreductase (MNXR19172_i), EC 1.1.1.133, 1.1.1.134
   H(+) + dTDP-4-dehydro-6-deoxy-L-mannose(2-) + NADPH ⇌ NADP(+) + dTDP-6-deoxy-beta-L-mannose  (intracellular)
   Genes: DAMO_0259

5. dTDP-4-dehydro-6-deoxy-D-glucose 3,5-epimerase (MNXR20325_i), EC 5.1.3.13
   dTDP-4-dehydro-6-deoxy-L-mannose(2-) ⇌ dTDP-4-dehydro-6-deoxy-alpha-D-glucose  (intracellular)
   Genes: DAMO_0909 or DAMO_2779

6. dTDPglucose 4,6-hydro-lyase (MNXR5009_i), EC 4.2.1.46
   H2O + dTDP-4-dehydro-6-deoxy-alpha-D-glucose ⇌ dTDP-alpha-D-glucose  (intracellular)
   Genes: DAMO_2780 or DAMO_2784

7. dTTP:alpha-D-glucose-1-phosphate thymidylyltransferase (MNXR31449_i), EC 2.7.7.24, 2.7.7.33
   H(+) + diphosphate(3-) + dTDP-alpha-D-glucose ⇌ H(+) + dTTP(3-) + alpha-D-glucose 1-phosphate(2-)  (intracellular)
   Genes: DAMO_2778

8. alpha-D-Glucose 1-phosphate 1,6-phosphomutase (MNXR53829_i), EC 5.4.2.2, 5.4.2.5
   beta-D-glucose 6-phosphate(2-) ⇌ alpha-D-glucose 1-phosphate(2-)  (intracellular)
   Genes: DAMO_1547

Genes: DAMO_0484, DAMO_0010, DAMO_2607, DAMO_0259, DAMO_0909, DAMO_2779, DAMO_2780, DAMO_2784, DAMO_2778, DAMO_1547